# Carubv10008815m.g targets

Organism: Capsella rubella
Source: PlantRegMap
Method: promoter motif matches that lie in conserved elements or pass the FunTFBS conservation filter

Targets with a functional binding site (FunTFBS) (131):
Carubv10010337m.g, Carubv10016080m.g, Carubv10027042m.g, Carubv10023272m.g, Carubv10028496m.g, Carubv10004733m.g, Carubv10008850m.g, Carubv10019907m.g, Carubv10010588m.g, Carubv10014321m.g, Carubv10007046m.g, Carubv10013994m.g, Carubv10000044m.g, Carubv10004926m.g, Carubv10011347m.g, Carubv10013443m.g, Carubv10004739m.g, Carubv10015059m.g, Carubv10013086m.g, Carubv10017447m.g, Carubv10023598m.g, Carubv10025006m.g, Carubv10028073m.g, Carubv10001195m.g, Carubv10000846m.g,
Carubv10026083m.g, Carubv10021809m.g, Carubv10009550m.g, Carubv10025772m.g, Carubv10013006m.g, Carubv10010202m.g, Carubv10012347m.g, Carubv10002945m.g, Carubv10028367m.g, Carubv10012355m.g, Carubv10024434m.g, Carubv10026940m.g, Carubv10010472m.g, Carubv10005272m.g, Carubv10017781m.g, Carubv10019093m.g, Carubv10015328m.g, Carubv10003041m.g, Carubv10027359m.g, Carubv10018735m.g, Carubv10013219m.g, Carubv10006827m.g, Carubv10021043m.g, Carubv10009359m.g, Carubv10010383m.g,
Carubv10005631m.g, Carubv10018970m.g, Carubv10015051m.g, Carubv10004230m.g, Carubv10027280m.g, Carubv10010559m.g, Carubv10005241m.g, Carubv10027890m.g, Carubv10003509m.g, Carubv10027178m.g, Carubv10009449m.g, Carubv10000150m.g, Carubv10003640m.g, Carubv10006334m.g, Carubv10010374m.g, Carubv10011505m.g, Carubv10009400m.g, Carubv10008529m.g, Carubv10020668m.g, Carubv10014769m.g, Carubv10016932m.g, Carubv10026952m.g, Carubv10023207m.g, Carubv10003322m.g, Carubv10000426m.g,
Carubv10017919m.g, Carubv10015149m.g, Carubv10017732m.g, Carubv10016999m.g, Carubv10023884m.g, Carubv10021944m.g, Carubv10013635m.g, Carubv10009891m.g, Carubv10020473m.g, Carubv10011926m.g, Carubv10000313m.g, Carubv10021016m.g, Carubv10012335m.g, Carubv10017290m.g, Carubv10019752m.g, Carubv10022675m.g, Carubv10010146m.g, Carubv10013213m.g, Carubv10028031m.g, Carubv10021340m.g, Carubv10026754m.g, Carubv10023172m.g, Carubv10020432m.g, Carubv10017712m.g, Carubv10004578m.g,
Carubv10024080m.g, Carubv10003016m.g, Carubv10021583m.g, Carubv10013007m.g, Carubv10004092m.g, Carubv10009552m.g, Carubv10005479m.g, Carubv10011679m.g, Carubv10014289m.g, Carubv10005103m.g, Carubv10005901m.g, Carubv10004039m.g, Carubv10015025m.g, Carubv10000631m.g, Carubv10022320m.g, Carubv10013048m.g, Carubv10015676m.g, Carubv10008638m.g, Carubv10011733m.g, Carubv10009431m.g, Carubv10021940m.g, Carubv10027290m.g, Carubv10026057m.g, Carubv10008786m.g, Carubv10020539m.g,
Carubv10026207m.g, Carubv10005838m.g, Carubv10020629m.g, Carubv10018227m.g, Carubv10027319m.g, Carubv10005374m.g

Targets with a motif in a conserved element (459):
Carubv10004523m.g, Carubv10019042m.g, Carubv10019656m.g, Carubv10000658m.g, Carubv10013340m.g, Carubv10023582m.g, Carubv10022663m.g, Carubv10010474m.g, Carubv10005095m.g, Carubv10015199m.g, Carubv10001994m.g, Carubv10011907m.g, Carubv10000230m.g, Carubv10021981m.g, Carubv10022617m.g, Carubv10007810m.g, Carubv10026251m.g, Carubv10008915m.g, Carubv10017597m.g, Carubv10011849m.g, Carubv10012971m.g, Carubv10028283m.g, Carubv10017777m.g, Carubv10002217m.g, Carubv10013161m.g,
Carubv10014342m.g, Carubv10027437m.g, Carubv10016808m.g, Carubv10023215m.g, Carubv10011735m.g, Carubv10011301m.g, Carubv10020842m.g, Carubv10024332m.g, Carubv10024503m.g, Carubv10023177m.g, Carubv10020973m.g, Carubv10021832m.g, Carubv10026369m.g, Carubv10009825m.g, Carubv10014060m.g, Carubv10017339m.g, Carubv10010248m.g, Carubv10010893m.g, Carubv10027016m.g, Carubv10027703m.g, Carubv10026360m.g, Carubv10001211m.g, Carubv10017491m.g, Carubv10014692m.g, Carubv10018157m.g,
Carubv10001205m.g, Carubv10002870m.g, Carubv10014042m.g, Carubv10018022m.g, Carubv10008628m.g, Carubv10014557m.g, Carubv10006027m.g, Carubv10025255m.g, Carubv10020563m.g, Carubv10013174m.g, Carubv10017279m.g, Carubv10018685m.g, Carubv10023487m.g, Carubv10005013m.g, Carubv10020674m.g, Carubv10006208m.g, Carubv10026974m.g, Carubv10018101m.g, Carubv10010351m.g, Carubv10013035m.g, Carubv10014589m.g, Carubv10027197m.g, Carubv10026853m.g, Carubv10005494m.g, Carubv10018311m.g,
Carubv10019865m.g, Carubv10012959m.g, Carubv10001925m.g, Carubv10000336m.g, Carubv10021515m.g, Carubv10020435m.g, Carubv10006077m.g, Carubv10013625m.g, Carubv10018901m.g, Carubv10010285m.g, Carubv10023608m.g, Carubv10027345m.g, Carubv10015814m.g, Carubv10027909m.g, Carubv10020680m.g, Carubv10009726m.g, Carubv10014751m.g, Carubv10009209m.g, Carubv10023243m.g, Carubv10022686m.g, Carubv10003419m.g, Carubv10017980m.g, Carubv10010298m.g, Carubv10024191m.g, Carubv10022246m.g,
Carubv10010719m.g, Carubv10001009m.g, Carubv10011596m.g, Carubv10010078m.g, Carubv10019587m.g, Carubv10009612m.g, Carubv10018823m.g, Carubv10008677m.g, Carubv10006709m.g, Carubv10019809m.g, Carubv10027752m.g, Carubv10021388m.g, Carubv10025263m.g, Carubv10002843m.g, Carubv10023986m.g, Carubv10019936m.g, Carubv10023939m.g, Carubv10017387m.g, Carubv10011970m.g, Carubv10026370m.g, Carubv10002002m.g, Carubv10011780m.g, Carubv10028529m.g, Carubv10021786m.g, Carubv10021186m.g,
Carubv10025647m.g, Carubv10023006m.g, Carubv10015513m.g, Carubv10017638m.g, Carubv10003242m.g, Carubv10005924m.g, Carubv10010507m.g, Carubv10000506m.g, Carubv10001707m.g, Carubv10015206m.g, Carubv10002874m.g, Carubv10001397m.g, Carubv10002584m.g, Carubv10004393m.g, Carubv10001336m.g, Carubv10026265m.g, Carubv10014583m.g, Carubv10020403m.g, Carubv10013261m.g, Carubv10009673m.g, Carubv10014856m.g, Carubv10003108m.g, Carubv10009028m.g, Carubv10003727m.g, Carubv10026381m.g,
Carubv10027065m.g, Carubv10010280m.g, Carubv10019957m.g, Carubv10023370m.g, Carubv10020284m.g, Carubv10011394m.g, Carubv10027869m.g, Carubv10002373m.g, Carubv10001111m.g, Carubv10012555m.g, Carubv10020781m.g, Carubv10002994m.g, Carubv10018076m.g, Carubv10020012m.g, Carubv10005338m.g, Carubv10022154m.g, Carubv10009573m.g, Carubv10019086m.g, Carubv10009603m.g, Carubv10011099m.g, Carubv10013628m.g, Carubv10015895m.g, Carubv10002025m.g, Carubv10025703m.g, Carubv10012879m.g,
Carubv10021075m.g, Carubv10023257m.g, Carubv10008669m.g, Carubv10027393m.g, Carubv10019359m.g, Carubv10028654m.g, Carubv10009998m.g, Carubv10008736m.g, Carubv10006809m.g, Carubv10015118m.g, Carubv10018154m.g, Carubv10017609m.g, Carubv10012910m.g, Carubv10028612m.g, Carubv10008328m.g, Carubv10011048m.g, Carubv10024225m.g, Carubv10018255m.g, Carubv10021049m.g, Carubv10016013m.g, Carubv10007634m.g, Carubv10001222m.g, Carubv10017723m.g, Carubv10023769m.g, Carubv10026298m.g,
Carubv10001186m.g, Carubv10000184m.g, Carubv10015451m.g, Carubv10015363m.g, Carubv10022776m.g, Carubv10019571m.g, Carubv10014391m.g, Carubv10005979m.g, Carubv10010931m.g, Carubv10019130m.g, Carubv10025423m.g, Carubv10028253m.g, Carubv10020503m.g, Carubv10025353m.g, Carubv10000817m.g, Carubv10015873m.g, Carubv10022115m.g, Carubv10013565m.g, Carubv10021883m.g, Carubv10009126m.g, Carubv10004468m.g, Carubv10004866m.g, Carubv10017035m.g, Carubv10020307m.g, Carubv10016844m.g,
Carubv10022423m.g, Carubv10012883m.g, Carubv10027976m.g, Carubv10013242m.g, Carubv10014308m.g, Carubv10000612m.g, Carubv10005383m.g, Carubv10014499m.g, Carubv10003187m.g, Carubv10005369m.g, Carubv10001794m.g, Carubv10021185m.g, Carubv10022225m.g, Carubv10004693m.g, Carubv10011049m.g, Carubv10002287m.g, Carubv10013853m.g, Carubv10027811m.g, Carubv10016148m.g, Carubv10002303m.g, Carubv10013641m.g, Carubv10011941m.g, Carubv10018385m.g, Carubv10024456m.g, Carubv10018606m.g,
Carubv10022877m.g, Carubv10011483m.g, Carubv10002467m.g, Carubv10028287m.g, Carubv10009444m.g, Carubv10023195m.g, Carubv10014145m.g, Carubv10015055m.g, Carubv10008605m.g, Carubv10017624m.g, Carubv10015519m.g, Carubv10024993m.g, Carubv10008920m.g, Carubv10020532m.g, Carubv10007212m.g, Carubv10019467m.g, Carubv10026542m.g, Carubv10025784m.g, Carubv10025940m.g, Carubv10012043m.g, Carubv10027573m.g, Carubv10026130m.g, Carubv10014466m.g, Carubv10004561m.g, Carubv10003875m.g,
Carubv10024066m.g, Carubv10003443m.g, Carubv10008177m.g, Carubv10000940m.g, Carubv10009738m.g, Carubv10013229m.g, Carubv10028020m.g, Carubv10022911m.g, Carubv10010340m.g, Carubv10010352m.g, Carubv10008363m.g, Carubv10020007m.g, Carubv10000735m.g, Carubv10021912m.g, Carubv10011815m.g, Carubv10026442m.g, Carubv10010105m.g, Carubv10005504m.g, Carubv10001996m.g, Carubv10015636m.g, Carubv10014974m.g, Carubv10025169m.g, Carubv10019339m.g, Carubv10004207m.g, Carubv10022416m.g,
Carubv10004435m.g, Carubv10015088m.g, Carubv10005665m.g, Carubv10026614m.g, Carubv10005830m.g, Carubv10000355m.g, Carubv10020855m.g, Carubv10027824m.g, Carubv10022178m.g, Carubv10007188m.g, Carubv10022532m.g, Carubv10027512m.g, Carubv10005885m.g, Carubv10009676m.g, Carubv10027609m.g, Carubv10014236m.g, Carubv10013610m.g, Carubv10017784m.g, Carubv10006971m.g, Carubv10001147m.g, Carubv10019790m.g, Carubv10019905m.g, Carubv10005460m.g, Carubv10014368m.g, Carubv10015692m.g,
Carubv10016422m.g, Carubv10016634m.g, Carubv10011076m.g, Carubv10005571m.g, Carubv10000128m.g, Carubv10020100m.g, Carubv10019955m.g, Carubv10008126m.g, Carubv10004481m.g, Carubv10028017m.g, Carubv10014664m.g, Carubv10017699m.g, Carubv10009668m.g, Carubv10004104m.g, Carubv10025229m.g, Carubv10012464m.g, Carubv10020687m.g, Carubv10010959m.g, Carubv10011620m.g, Carubv10027149m.g, Carubv10003138m.g, Carubv10013735m.g, Carubv10016346m.g, Carubv10004412m.g, Carubv10022187m.g,
Carubv10022021m.g, Carubv10014516m.g, Carubv10000844m.g, Carubv10023974m.g, Carubv10019599m.g, Carubv10001966m.g, Carubv10023275m.g, Carubv10019394m.g, Carubv10016082m.g, Carubv10020852m.g, Carubv10011102m.g, Carubv10007341m.g, Carubv10026682m.g, Carubv10009227m.g, Carubv10012292m.g, Carubv10013173m.g, Carubv10015202m.g, Carubv10010052m.g, Carubv10016338m.g, Carubv10014406m.g, Carubv10021371m.g, Carubv10013121m.g, Carubv10017845m.g, Carubv10008142m.g, Carubv10026519m.g,
Carubv10010543m.g, Carubv10016414m.g, Carubv10017472m.g, Carubv10020107m.g, Carubv10025873m.g, Carubv10001469m.g, Carubv10025663m.g, Carubv10027704m.g, Carubv10005709m.g, Carubv10012073m.g, Carubv10006765m.g, Carubv10003094m.g, Carubv10018159m.g, Carubv10018632m.g, Carubv10019962m.g, Carubv10026006m.g, Carubv10025702m.g, Carubv10016224m.g, Carubv10014435m.g, Carubv10010773m.g, Carubv10017300m.g, Carubv10004808m.g, Carubv10026657m.g, Carubv10011943m.g, Carubv10018307m.g,
Carubv10027553m.g, Carubv10013622m.g, Carubv10005109m.g, Carubv10012831m.g, Carubv10014121m.g, Carubv10003474m.g, Carubv10012532m.g, Carubv10026910m.g, Carubv10001355m.g, Carubv10013055m.g, Carubv10027753m.g, Carubv10000488m.g, Carubv10014552m.g, Carubv10001437m.g, Carubv10020132m.g, Carubv10013836m.g, Carubv10028684m.g, Carubv10012453m.g, Carubv10026078m.g, Carubv10004655m.g, Carubv10003262m.g, Carubv10021047m.g, Carubv10006996m.g, Carubv10012524m.g, Carubv10005760m.g,
Carubv10017168m.g, Carubv10007775m.g, Carubv10021483m.g, Carubv10022427m.g, Carubv10005133m.g, Carubv10001137m.g, Carubv10022482m.g, Carubv10013753m.g, Carubv10011564m.g, Carubv10003045m.g, Carubv10023149m.g, Carubv10009458m.g, Carubv10007652m.g, Carubv10028053m.g, Carubv10027097m.g, Carubv10008355m.g, Carubv10021729m.g, Carubv10025016m.g, Carubv10001965m.g, Carubv10022612m.g, Carubv10022459m.g, Carubv10021666m.g, Carubv10024216m.g, Carubv10003676m.g, Carubv10014780m.g,
Carubv10019973m.g, Carubv10008393m.g, Carubv10021643m.g, Carubv10014749m.g, Carubv10007296m.g, Carubv10009928m.g, Carubv10006154m.g, Carubv10016096m.g, Carubv10026953m.g
